Organism: Pycnococcus provasolii. Proteins placed by automatic annotation (unreviewed entries).

Sub-pathway: N(2)-acetyl-L-ornithine from L-glutamate
Step 1 of 4: amino-acid N-acetyltransferase (EC 2.3.1.1); glutamate N-acetyltransferase (EC 2.3.1.35). Genes: PPROV_000050800 (A0A830H7U9)
  L-glutamate + acetyl-CoA = N-acetyl-L-glutamate + CoA + H(+) [RHEA:24292]
  N(2)-acetyl-L-ornithine + L-glutamate = N-acetyl-L-glutamate + L-ornithine [RHEA:15349]
Step 3 of 4: N-acetyl-gamma-glutamyl-phosphate reductase (EC 1.2.1.38). Genes: PPROV_000884400 (A0A830HXE4)
  N-acetyl-L-glutamate 5-semialdehyde + phosphate + NADP(+) = N-acetyl-L-glutamyl 5-phosphate + NADPH + H(+) [RHEA:21588]

Not placed at a step:
Other members. Genes: PPROV_000026500 (A0A830H7J2), PPROV_000306000 (A0A830HAF8), PPROV_001078600 (A0A830I4U9)

Pathway: L-arginine biosynthesis (amino-acid biosynthesis) in Pycnococcus provasolii.
